Other glycan degradation - Gemmatirosa kalamazoonensis
KEGG pathway gba00511
Organism: Gemmatirosa kalamazoonensis (Prokaryotes > Bacteria > Gemmatimonadota > Gemmatirosa)
The steps and any description are KEGG's general ones. This genome's genes are matched to them by orthology.
Class: Metabolism > Glycan biosynthesis and metabolism

Genes
  J421_4520: glycoside hydrolase family 2 sugar binding protein [K01190; EC 3.2.1.23]
  J421_5440: glycoside hydrolase family 2 TIM barrel [K01190; EC 3.2.1.23]
  J421_2229: Glycoside hydrolase, family 20, catalytic core [K12373; EC 3.2.1.52]
  J421_2230: Glycoside hydrolase, family 20, catalytic core [K12373; EC 3.2.1.52]
  J421_2251: Glycoside hydrolase, family 20, catalytic core [K12373; EC 3.2.1.52]
  J421_1620: glycoside hydrolase family 29 (alpha-L-fucosidase) [K01206; EC 3.2.1.51]
  J421_5607: glycoside hydrolase family 29 (alpha-L-fucosidase) [K01206; EC 3.2.1.51]
  J421_5652: glycoside hydrolase family 29 (alpha-L-fucosidase) [K01206; EC 3.2.1.51]
  J421_5761: glycoside hydrolase family 29 (alpha-L-fucosidase) [K01206; EC 3.2.1.51]
  J421_0355: hypothetical protein [K15923; EC 3.2.1.51]
  J421_4725: alpha-L-fucosidase [K15923; EC 3.2.1.51]
  J421_2417: peptidase T2 asparaginase 2 [K01444; EC 3.5.1.26]
